Tricarboxylic acid cycle in Komagataeibacter rhaeticus

Class: Carbohydrate metabolism. Proteins placed by automatic annotation (unreviewed entries).

Sub-pathway: succinate from succinyl-CoA (ligase route)
Step 1 of 1: succinate--CoA ligase (ADP-forming) (EC 6.2.1.5); succinate--CoA ligase (GDP-forming) (EC 6.2.1.4). Genes: sucD (GWK63_05260, A0A181C976)
  succinate + ATP + CoA = succinyl-CoA + ADP + phosphate [RHEA:17661]
  GTP + succinate + CoA = succinyl-CoA + GDP + phosphate [RHEA:22120]
Step 1 of 1: succinate--CoA ligase (ADP-forming) (EC 6.2.1.5); succinate--CoA ligase (GDP-forming) (EC 6.2.1.4); malate--CoA ligase (EC 6.2.1.9). Genes: sucC (GWK63_05265, A0A181C948)
  succinate + ATP + CoA = succinyl-CoA + ADP + phosphate [RHEA:17661]
  GTP + succinate + CoA = succinyl-CoA + GDP + phosphate [RHEA:22120]
  (S)-malate + ATP + CoA = (S)-malyl-CoA + ADP + phosphate [RHEA:26193]

Sub-pathway: fumarate from succinate (eukaryal route)
Step 1 of 1: succinate dehydrogenase (EC 1.3.5.1). Genes: GWK63_00795 (A0A181C6P5), GWK63_00800 (A0A181C6P9)
  a quinone + succinate = fumarate + a quinol [RHEA:40523]

Sub-pathway: (S)-malate from fumarate
Step 1 of 1: fumarate hydratase (EC 4.2.1.2). Genes: fumC (GWK63_13945, A0A181CDZ6)
  (S)-malate = fumarate + H2O [RHEA:12460]

Sub-pathway: oxaloacetate from (S)-malate (quinone route)
Step 1 of 1: malate dehydrogenase (quinone) (EC 1.1.5.4). Genes: mqo (GWK63_03475, A0A181C840)
  (S)-malate + a quinone = a quinol + oxaloacetate [RHEA:46012]

Sub-pathway: isocitrate from oxaloacetate
Step 1 of 2: citrate synthase (unknown stereospecificity) (EC 2.3.3.16); citrate (Si)-synthase (EC 2.3.3.1). Genes: gltA (GWK63_09110, A0A181CBC9)
  oxaloacetate + acetyl-CoA + H2O = citrate + CoA + H(+) [RHEA:16845]
Step 2 of 2: aconitate hydratase (EC 4.2.1.3); 2-methylisocitrate dehydratase (EC 4.2.1.99). Genes: acnA (GWK63_00610, A0A181C6K9)
  citrate = D-threo-isocitrate [RHEA:10336]
  (2S,3R)-3-hydroxybutane-1,2,3-tricarboxylate = 2-methyl-cis-aconitate + H2O [RHEA:17941]

Not placed at a step:
Other members. Genes: sdhD (GWK63_00805, A0A181C6R1)
